Organism: Brockia lithotrophica. Proteins placed by automatic annotation (unreviewed entries).

Sub-pathway: dimethylallyl diphosphate from (2E)-4-hydroxy-3-methylbutenyl diphosphate
Step 1 of 1: 4-hydroxy-3-methylbut-2-enyl diphosphate reductase (EC 1.17.7.4). Genes: ispH (C7438_0785, A0A660L6S4)
  isopentenyl diphosphate + 2 oxidized [2Fe-2S]-[ferredoxin] + H2O = (2E)-4-hydroxy-3-methylbut-2-enyl diphosphate + 2 reduced [2Fe-2S]-[ferredoxin] + 2 H(+) [RHEA:24488]
  dimethylallyl diphosphate + 2 oxidized [2Fe-2S]-[ferredoxin] + H2O = (2E)-4-hydroxy-3-methylbut-2-enyl diphosphate + 2 reduced [2Fe-2S]-[ferredoxin] + 2 H(+) [RHEA:24825]

Pathway: dimethylallyl diphosphate biosynthesis (isoprenoid biosynthesis) in Brockia lithotrophica.
